Target: Tcf12
Organism: Rattus norvegicus (translated from human by orthology)
Identifier: P51514
Protein name: Transcription factor 12

Regulation collected from pathway and interaction resources:
Id3 (DNA-binding protein inhibitor ID-3) inhibits Tcf12 [Cui2007, HINT, HPRD, HuRI, IntAct, NetPath, SIGNOR, SPIKE, Wang; PMID 9242638, 20211142, 25416956, 31515488, 32296183]
Id2 (DNA-binding protein inhibitor ID-2) inhibits Tcf12 [Cui2007, HINT, HPRD, IntAct, NetPath, SIGNOR, Wang; PMID 16549780, 19321746, 33961781, 9242638]
Id1 (DNA-binding protein inhibitor ID-1) inhibits Tcf12 [Cui2007, HINT, HPRD, HuRI, Lit-BM-17, NetPath, SIGNOR, Wang; PMID 26496610, 9242638]
A6J4J4 acts on Tcf12 [SPIKE; PMID 17525332]
Signalling regulators without a cited paper, each inhibits Tcf12: Znf652 [Wang]
A6IZT7 induces transcription of Tcf12 [TRRUST; PMID 18456661]
Foxp3 regulates transcription of Tcf12 [HTRIdb; PMID 20554955]
Myc (Myc proto-oncogene protein) induces transcription of Tcf12 [DoRothEA-A, ENCODE-distal, HTRI, HTRIdb, ReMap, RegNetwork, TRED, DoRothEA confidence A; PMID 12695333]
Notch1 (Neurogenic locus notch homolog protein 1) induces transcription of Tcf12 [SIGNOR; PMID 22577461]
Binding partners, no direction known: A0A8I6A0M5 [HINT, IntAct; PMID 33961781, 21516116]; A6HA99 [HINT, HuRI; PMID 14516699, 33961781]; A6HAP3 [HINT, HuRI; PMID 33961781]; A6HB91 [HINT, HuRI; PMID 33961781]; A6JYZ6 [HINT, IntAct; PMID 25910212, 25416956, 31515488]; A6K3I4 [HINT, HuRI; PMID 33961781]; Ascl3 [HINT, HuRI; PMID 33961781]; D3ZS54 [HINT, HPRD, HuRI, IntAct; PMID 14516699, 33961781, 25416956]; Figla [HINT, HuRI; PMID 33961781]; Hand1 [HPRD, HuRI; PMID 11802795]; Hexim2 [HINT, HuRI, IntAct; PMID 33961781, 21516116, 25416956, 32296183]; Msc [HINT, HPRD, HuRI; PMID 33961781, 9584154]; Neurod1 [HINT, HuRI, IntAct; PMID 33961781, 32296183]; Neurog1 [HINT, HuRI; PMID 33961781]; Neurog3 [HINT, HuRI, IntAct; PMID 25910212, 33961781, 25416956, 31515488, 32296183]; Prss23 [HPRD, SPIKE; PMID 16169070]; Runx1t1 [DIP, HINT, SPIKE; PMID 16803958, 15333839, 19204326, 19289505, 23812588, 16713569]; Tal1 [HINT, IntAct, Lit-BM-17; PMID 19497860, 21179004, 33961781, 9824680, 16407974]; Tcf21 [HINT, HuRI, Lit-BM-17, MPPI; PMID 10601570, 21771727]; Twist2 [HINT, HuRI, IntAct; PMID 33961781, 25416956]